LPS lipid A biosynthesis in Desulfuribacillus stibiiarsenatis

Class: Bacterial outer membrane biogenesis. Proteins placed by automatic annotation (unreviewed entries).

Member: glucosamine-1-phosphate N-acetyltransferase (EC 2.3.1.157); UDP-N-acetylglucosamine diphosphorylase (EC 2.7.7.23). Genes: glmU (BHU72_11065, A0A1E5L2J4)
  alpha-D-glucosamine 1-phosphate + acetyl-CoA = N-acetyl-alpha-D-glucosamine 1-phosphate + CoA + H(+) [RHEA:13725]
  N-acetyl-alpha-D-glucosamine 1-phosphate + UTP + H(+) = UDP-N-acetyl-alpha-D-glucosamine + diphosphate [RHEA:13509]
